Organism: Heyndrickxia sporothermodurans. Proteins placed by automatic annotation (unreviewed entries).

Sub-pathway: adenosylcobalamin from cob(II)yrinate a,c-diamide
Step 2 of 7: corrinoid adenosyltransferase (EC 2.5.1.17). Genes: B4102_1825 (A0A150LHB3)
  2 cob(II)alamin + reduced [electron-transfer flavoprotein] + 2 ATP = 2 adenosylcob(III)alamin + 2 triphosphate + oxidized [electron-transfer flavoprotein] + 3 H(+) [RHEA:28671]
  2 cob(II)yrinate a,c diamide + reduced [electron-transfer flavoprotein] + 2 ATP = 2 adenosylcob(III)yrinate a,c-diamide + 2 triphosphate + oxidized [electron-transfer flavoprotein] + 3 H(+) [RHEA:11528]

Pathway: adenosylcobalamin biosynthesis (cofactor biosynthesis) in Heyndrickxia sporothermodurans.
